Organism: Salmonella enterica subsp. enterica serovar Typhimurium str. LT2. Proteins placed by automatic annotation (unreviewed entries).

Sub-pathway: (4-hydroxyphenyl)pyruvate from prephenate (NAD(+) route)
Step 1 of 1: prephenate dehydrogenase (EC 1.3.1.12); chorismate mutase (EC 5.4.99.5). Genes: tyrA (STM2669, Q7CPZ8)
  prephenate + NAD(+) = 3-(4-hydroxyphenyl)pyruvate + CO2 + NADH [RHEA:13869]
  chorismate = prephenate [RHEA:13897]

Pathway: L-tyrosine biosynthesis (amino-acid biosynthesis) in Salmonella enterica subsp. enterica serovar Typhimurium str. LT2.
